ceramide de novo biosynthesis in Minicystis rosea
Subsystem of Minicystis-rosea (paromita98/RECONSTRUCTION-OF-GENOME-SCALE-METABOLIC-MODEL), a genome-scale metabolic model of Minicystis rosea. It holds 6 reactions and 2 genes.

1. Palmitoyl-CoA:L-serine C-palmitoyltransferase (decarboxylating), EC 2.3.1.50
   H+ + L-Serine + Palmitoyl-CoA → CO2 + CoA + 3-Dehydrosphinganine  (cytosol)
   Genes: NZ_CP016211_1_6216158_6215067

2. Sphinganine:NADP+ 3-oxidoreductase, EC 1.1.1.102
   NADP + Sphinganine ⇌ H+ + NADPH + 3-Dehydrosphinganine  (cytosol)

3. Acyl-CoA:sphingosine N-acyltransferase, EC 2.3.1.24
   Sphingoid + Acyl-CoA → 2 H+ + CoA + Ceramide  (cytosol)
   Genes: NZ_CP016211_1_7956976_7957776

4. Acyl-CoA:sphingosine N-acyltransferase, EC 2.3.1.24
   Acyl-CoA + Sphingosyl-phosphocholine → 2 H+ + CoA + Sphingomyelin  (cytosol)
   Genes: NZ_CP016211_1_7956976_7957776

5. acyl-CoA:sphingosine N-acyltransferase, EC 2.3.1.24
   Sphinganine + Acyl-CoA → 2 H+ + CoA + Dihydroceramide  (cytosol)
   Genes: NZ_CP016211_1_7956976_7957776

6. Acyl-CoA: phytosphingosine N-acyltransferase, EC 2.3.1.24
   Phytosphingosine + C26-CoA → H+ + CoA + Ceramide II  (cytosol)
   Genes: NZ_CP016211_1_7956976_7957776